Riboflavin/FAD biosynthesis in Suicoccus acidiformans ZY16052

Genome GCF_003546865.1 (Bacilli); 7 of 12 orthologous groups present.

- ribA, GTP cyclohydrolase II (COG0807; EC 3.5.4.25): CL176_RS01260 (WP_205528121.1, 401 aa)
- RibD1, Diaminohydroxyphosphoribosylaminopyrimidine deaminase (COG0117; EC 3.5.4.26): CL176_RS01250 (WP_276101702.1, 379 aa)
- RibD2, 5-amino-6-(5-phosphoribosylamino)uracil reductase (COG1985; EC 1.1.1.193): CL176_RS01250 (WP_276101702.1, 379 aa)
- RibB, 3,4-dihydroxy-2-butanone 4-phosphate synthase (COG0108; EC 4.1.99.12): CL176_RS01260 (WP_205528121.1, 401 aa)
- RibE, 6,7-dimethyl-8-ribityllumazine synthase (COG0054; EC 2.5.1.78): CL176_RS01265 (WP_118989677.1, 156 aa)
- RibC, Riboflavin synthase (COG0307; EC 2.5.1.9): CL176_RS01255 (WP_118989675.1, 200 aa)
- RibF1, FAD synthase (COG0196; EC 2.7.7.2): CL176_RS05405 (WP_118991573.1, 315 aa)
Not found in this genome: gch3 (COG2429), ArfB (COG1402), RibCA (COG1731), RifK (COG1339), RibL (COG0615)
